ADP-L-glycero-beta-D-manno-heptose biosynthesis in Marinomonas posidonica IVIA-Po-181

Class: Nucleotide-sugar biosynthesis. Proteins placed by automatic annotation (unreviewed entries).

Sub-pathway: ADP-L-glycero-beta-D-manno-heptose from D-glycero-beta-D-manno-heptose 7-phosphate
Step 3 of 4: D-glycero-beta-D-manno-heptose 1-phosphate adenylyltransferase (EC 2.7.7.70); D-glycero-beta-D-manno-heptose-7-phosphate kinase (EC 2.7.1.167). Genes: hldE (Mar181_0778, F6CS46)
  D-glycero-beta-D-manno-heptose 1-phosphate + ATP + H(+) = ADP-D-glycero-beta-D-manno-heptose + diphosphate [RHEA:27465]
  D-glycero-beta-D-manno-heptose 7-phosphate + ATP = D-glycero-beta-D-manno-heptose 1,7-bisphosphate + ADP + H(+) [RHEA:27473]
Step 4 of 4: ADP-glyceromanno-heptose 6-epimerase (EC 5.1.3.20). Genes: hldD (Mar181_0776, F6CS44)
  ADP-D-glycero-beta-D-manno-heptose = ADP-L-glycero-beta-D-manno-heptose [RHEA:17577]
